Heme biosynthesis in Arachidicoccus soli KIS59-12

Genome GCF_003600625.1 (Bacteroidota); 12 of 14 orthologous groups present.

- GlnS, Glutamyl-tRNA synthetase (COG0008; EC 6.1.1.17): D6B99_RS00965 (WP_119984214.1, 510 aa), D6B99_RS10395 (WP_119987917.1, 553 aa)
  tRNA(Glu) + L-glutamate + ATP = L-glutamyl-tRNA(Glu) + AMP + diphosphate
- HemA, Glutamyl-tRNA reductase (COG0373; EC 1.2.1.70): D6B99_RS17135 (WP_240377577.1, 417 aa)
  (S)-4-amino-5-oxopentanoate + tRNA(Glu) + NADP(+) = L-glutamyl-tRNA(Glu) + NADPH + H(+)
- HemL, Glutamate-1-semialdehyde aminotransferase (COG0001; EC 5.4.3.8): D6B99_RS17035 (WP_119990652.1, 430 aa)
  (S)-4-amino-5-oxopentanoate = 5-aminolevulinate
- HemB, Delta-aminolevulinic acid dehydratase (porphobilinogen synthase) (COG0113; EC 4.2.1.24): D6B99_RS17100 (WP_119990679.1, 326 aa)
  2 5-aminolevulinate = porphobilinogen + 2 H2O + H(+)
- HemC, Porphobilinogen deaminase (COG0181; EC 2.5.1.61): D6B99_RS17130 (WP_119990692.1, 315 aa)
  4 porphobilinogen + H2O = hydroxymethylbilane + 4 NH4(+)
- HemD, Uroporphyrinogen-III synthase (COG1587; EC 4.2.1.75): D6B99_RS01245 (WP_205569560.1, 273 aa), D6B99_RS17125 (WP_119990690.1, 237 aa)
  hydroxymethylbilane = uroporphyrinogen III + H2O
- HemE, Uroporphyrinogen-III decarboxylase (COG0407; EC 4.1.1.37): D6B99_RS17120 (WP_119990688.1, 347 aa)
  uroporphyrinogen III + 4 H(+) = coproporphyrinogen III + 4 CO2
- HemF, Coproporphyrinogen III oxidase, oxygen-dependent (COG0408; EC 1.3.3.3): D6B99_RS17105 (WP_119990682.1, 313 aa)
  coproporphyrinogen III + O2 + 2 H(+) = protoporphyrinogen IX + 2 CO2 + 2 H2O
- HemN, Coproporphyrinogen III oxidase, SAM-dependent (COG0635; EC 1.3.98.3): D6B99_RS01585 (WP_240377613.1, 383 aa)
  coproporphyrinogen III + 2 S-adenosyl-L-methionine = protoporphyrinogen IX + 2 5'-deoxyadenosine + 2 L-methionine + 2 CO2
- HemJ, Protoporphyrinogen oxidase HemJ (COG1981; EC 1.3.99.-): D6B99_RS14895 (WP_119989856.1, 183 aa)
- HemH, Protoheme ferro-lyase (ferrochelatase) (COG0276; EC 4.99.1.1): D6B99_RS14890 (WP_119989854.1, 339 aa)
- CysG2, Siroheme synthase (precorrin-2 oxidase/ferrochelatase domain) (COG1648; EC 1.3.1.76): D6B99_RS13750 (WP_119989447.1, 504 aa)
  precorrin-2 + NAD(+) = sirohydrochlorin + NADH + 2 H(+)
Not found in this genome: FldA (COG0716), HemY (COG1232)
